Organism: Physcomitrium patens
Source: MapMan bin assignment (MapMan store resource 542)

Genes assigned to this bin (2):
- pp3c2_15860v3.1
- pp3c1_24850v3.1

MapMan bin: Protein homeostasis > ubiquitin-proteasome system > ubiquitin-fold protein conjugation > Cullin-based ubiquitylation complexes > CUL4-DDB1 E3 ubiquitin ligase complexes > substrate adaptor activities > COP1-SPA substrate adaptor subcomplex > regulator component SPA
Identifier: 19.2.2.8.3.4.4.2
Parent bin: Protein homeostasis > ubiquitin-proteasome system > ubiquitin-fold protein conjugation > Cullin-based ubiquitylation complexes > CUL4-DDB1 E3 ubiquitin ligase complexes > substrate adaptor activities > COP1-SPA substrate adaptor subcomplex
